diacylglycerol biosynthesis (PUFA enrichment in oilseed)

Organism: Cucumis melo
Source: MuskmelonCyc enzyme list, placed on PMN pathways by enzyme name (computationally predicted pathway/genome database)

Reactions in order:
1. a phosphatidylcholine + a 1,2-diacyl-sn-glycerol => a 1,2-diacyl-sn-glycerol + a phosphatidylcholine (EC 2.7.8; RXN-12386)
   no enzyme is linked to this step in the database
2. a phosphatidylcholine + CMP + H+ => a 1,2-diacyl-sn-glycerol + CDP-choline (EC 2.7.8.2; RXN-5781)
   enzyme: diacylglycerol cholinephosphotransferase, encoded by MELO3C017864.2, MELO3C005163.2, MELO3C029988.2, MELO3C004949.2

Genes (4): MELO3C017864.2, MELO3C005163.2, MELO3C029988.2, MELO3C004949.2

Identifier: PWY-6804
Pathway class: Fatty Acid and Lipid Biosynthesis
Linked pathways: a phosphatidylcholine -> phospholipid desaturation; a 1,2-diacyl-sn-glycerol -> diacylglycerol and triacylglycerol biosynthesis
Evidence in the reference record: experimental
References: PMID 19833868

Summary (from the reference record of this pathway):
Triacyglycerols (TAG) from vegetable oils are a major source of essential fatty acids in human diet, namely polyunsaturated fatty acids (PUFA) linoleate (18:2) and linolenate (18:3). In oilseeds, TAG is synthesized via the Kennedy pathway, where the precursor diacylglycerol (DAG) is de novo synthesized from glycerol-3-phosphate. In addition to the Kennedy pathway, there are several other paths supplying DAG for TAG biosynthesis during seed development in plants [PMID 19329563]. Since further desaturation of 18:1 to form 18:2 and 18:3 occurs mainly in phosphatidylcholine (PC, see phospholipid desaturation), together, these alternative paths in converting PC to DAG can provide enrichment of the PUFA content in TAG. 1) reverse reaction of CDP-choline:1,2-diacylglycerol cholinephosphotransferase (CPT, 2.7.8.2) Radio tracer studies using microsomes isolated from developing safflower cotyledons indicated that CPT catalyzes a reversible exchange of diacylglycerol moieties between pools of PC and DAG. The maximum activity of CPT coincides with the maximum rate of accumulation of PC and TAG. It is very plausible that the releasing of PUFA-contained DAG from PC, catalyzed by the reverse activity of CPT, may contribute to the enrichment of PUFA in TAG. 2) phosphatidylcholine:diacylglycerol cholinephosphotransferase A novel enzyme was recently isolated from Arabidopsis [PMID 19833868]. The Arabidopsis phosphatidylcholine:diacylglycerol cholinephosphotransferase, encoded by ROD1, catalyzes the transfer of phosphocholine head group from PC to DAG. The interconversion of PC and DAG catalyzed by ROD1 provides a major route through which 18:1 (in DAG) enters PC for further desaturation, and in turn the PUFAs 18:2 and 18:3 (in PC) re-enter to the DAG pool for TAG biosynthesis. Arabidopsis ROD1 mutants had a 40% reduction of 18:2 and 18:3 in the seed TAG. It was postulated that a phospholipase C (3.1.4.3) activity may also generate DAG for TAG synthesis. However no such activity has been reported in developing seeds [PMID 19329563]. Besides the paths depicted here, an acyl editing mechanism also exists that can further enrich PUFA in oilseed TAG [PMID 19329563].
